Organism: Canis lupus familiaris

Receptors in cell-cell communication lists:
- LRP1: listed by ConnectomeDB2025; inferred from the human pair; PMID 11248808, 11290339
- LY96: listed by ConnectomeDB2025; inferred from the human pair; PMID 11912201
- SCARF1: listed by ConnectomeDB2025; inferred from the human pair; PMID 15371419
- TLR2 (Toll-like receptor 2): listed by ConnectomeDB2025; inferred from the human pair; PMID 11912201
- TLR4: listed by ConnectomeDB2025; inferred from the human pair; PMID 11912201

Ligand: HSP90B1
Protein name: Endoplasmin